# Protein translocation > peroxisome > importomer translocation system > receptor polyubiquitination system

Organism: Helianthus annuus
Source: MapMan bin assignment (PLAZA 5.0)

Protein translocation > peroxisome > importomer translocation system > receptor polyubiquitination system > component Pex2 (2):
- HanXRQChr04g0096211
- HanXRQChr12g0360831

Protein translocation > peroxisome > importomer translocation system > receptor polyubiquitination system > component Pex10 (1):
HanXRQChr12g0359011

Identifier: 23.4.1.4
Parent bin: Protein translocation > peroxisome > importomer translocation system
Child terms with annotated genes: Protein translocation > peroxisome > importomer translocation system > receptor polyubiquitination system > component Pex2 (2); Protein translocation > peroxisome > importomer translocation system > receptor polyubiquitination system > component Pex10 (1)
